Organism: Senegalia massiliensis. Proteins placed by automatic annotation (unreviewed entries).

Sub-pathway: L-seryl-tRNA(Sec) from L-serine and tRNA(Sec)
Step 1 of 1: serine--tRNA ligase (EC 6.1.1.11). Genes: serS (D3Z33_05655, A0A845QWH7)
  tRNA(Ser) + L-serine + ATP = L-seryl-tRNA(Ser) + AMP + diphosphate + H(+) [RHEA:12292]
  tRNA(Sec) + L-serine + ATP = L-seryl-tRNA(Sec) + AMP + diphosphate + H(+) [RHEA:42580]

Sub-pathway: selenocysteinyl-tRNA(Sec) from L-seryl-tRNA(Sec) (bacterial route)
Step 1 of 1: L-seryl-tRNA(Sec) selenium transferase (EC 2.9.1.1). Genes: selA (D3Z33_02405, A0A845QW19)
  L-seryl-tRNA(Sec) + selenophosphate + H(+) = L-selenocysteinyl-tRNA(Sec) + phosphate [RHEA:22728]

Pathway: selenocysteinyl-tRNA(Sec) biosynthesis (aminoacyl-trna biosynthesis) in Senegalia massiliensis.
